Methylglyoxal degradation in Moelleriella libera RCEF 2490

Class: Secondary metabolite metabolism. Proteins placed by automatic annotation (unreviewed entries).

Sub-pathway: (R)-lactate from methylglyoxal
Step 1 of 2: lactoylglutathione lyase (EC 4.4.1.5). Genes: AAL_03914 (A0A168CJL0)
  (R)-S-lactoylglutathione = methylglyoxal + glutathione [RHEA:19069]
Step 2 of 2: hydroxyacylglutathione hydrolase (EC 3.1.2.6). Genes: AAL_03742 (A0A162IPQ9)
  an S-(2-hydroxyacyl)glutathione + H2O = a 2-hydroxy carboxylate + glutathione + H(+) [RHEA:21864]
